Glutamate biosynthesis IV

Organism: Zea mays ver5
Source: Plant Reactome R-ZMY-1119535; GO: L-glutamate biosynthetic process (GO:0097054)

Inferred computationally, by protein orthology, from the curated rice pathway; names of forms and residue numbers follow that pathway's proteins.

Part of: Amino acid biosynthesis

Steps:

1. glutamate synthesis (NADH dependent) plastidic
Equation: NADH + H+ + L-Gln + 2OG → NAD+ + 2 L-Glu
Location: plastid stroma
Catalysed by: glutamate synthase (NADH), glutamate synthase (NADH) activity (EC 1.4.1.14)
Where:
  L-Gln = L-glutamine zwitterion
  2OG = 2-oxoglutarate(2-)
  L-Glu = L-glutamate(1-)
  glutamate synthase (NADH) = any of Homologues of glutamate synthase 1 (NADH) (LOC_OS01G48960), Zm00001eb295220
  Homologues of glutamate synthase 1 (NADH) (LOC_OS01G48960) = any of Zm00001eb360480, Zm00001eb156610
Follows, from another pathway: Formation of L-Gln from L-Glu in cytosol (in Glutamine biosynthesis I)

Participating genes (3): Zm00001eb156610, Zm00001eb295220, Zm00001eb360480